Cell wall organisation > hemicellulose > xyloglucan > biosynthesis > galacturonosyltransferase (XUT1)
Zostera marina, MapMan bin assignment (PLAZA 5.0)

Identifier: 21.2.1.1.5
Parent bin: Cell wall organisation > hemicellulose > xyloglucan > biosynthesis

Genes assigned to this bin (1):
- Zosma04g27040
